L-arginine biosynthesis in Cohnella cholangitidis

Class: Amino-acid biosynthesis. Proteins placed by automatic annotation (unreviewed entries).

Sub-pathway: N(2)-acetyl-L-ornithine from L-glutamate
Step 1 of 4: amino-acid N-acetyltransferase (EC 2.3.1.1); glutamate N-acetyltransferase (EC 2.3.1.35). Genes: argJ (FPL14_10975, A0A7G5BXG2)
  L-glutamate + acetyl-CoA = N-acetyl-L-glutamate + CoA + H(+) [RHEA:24292]
  N(2)-acetyl-L-ornithine + L-glutamate = N-acetyl-L-glutamate + L-ornithine [RHEA:15349]
Step 2 of 4: acetylglutamate kinase (EC 2.7.2.8). Genes: argB (FPL14_10970, A0A7G5BXG1)
  N-acetyl-L-glutamate + ATP = N-acetyl-L-glutamyl 5-phosphate + ADP [RHEA:14629]
Step 3 of 4: N-acetyl-gamma-glutamyl-phosphate reductase (EC 1.2.1.38). Genes: argC (FPL14_10980, A0A7G5BXG3), argC (FPL14_19300, A0A7G5C1K8)
  N-acetyl-L-glutamate 5-semialdehyde + phosphate + NADP(+) = N-acetyl-L-glutamyl 5-phosphate + NADPH + H(+) [RHEA:21588]
Step 4 of 4: acetylornithine transaminase (EC 2.6.1.11). Genes: argD (FPL14_10965, A0A7G5BXG0)
  N(2)-acetyl-L-ornithine + 2-oxoglutarate = N-acetyl-L-glutamate 5-semialdehyde + L-glutamate [RHEA:18049]

Sub-pathway: carbamoyl phosphate from bicarbonate
Step 1 of 1: carbamoyl-phosphate synthase (glutamine-hydrolyzing) (EC 6.3.5.5). Genes: carA (FPL14_03450, A0A7G5BTS5)
  hydrogencarbonate + L-glutamine + 2 ATP + H2O = carbamoyl phosphate + L-glutamate + 2 ADP + phosphate + 2 H(+) [RHEA:18633]
  L-glutamine + H2O = L-glutamate + NH4(+) [RHEA:15889]

Sub-pathway: L-arginine from L-ornithine and carbamoyl phosphate
Step 2 of 3: argininosuccinate synthase (EC 6.3.4.5). Genes: argG (FPL14_10955, A0A7G5BXF8)
  L-citrulline + L-aspartate + ATP = 2-(N(omega)-L-arginino)succinate + AMP + diphosphate + H(+) [RHEA:10932]
Step 3 of 3: argininosuccinate lyase (EC 4.3.2.1). Genes: argH (FPL14_10950, A0A7G5BXF7)
  2-(N(omega)-L-arginino)succinate = fumarate + L-arginine [RHEA:24020]

Not placed at a step:
Other members. Genes: argR (FPL14_26145, A0A7G5C4X5), argH (FPL14_15715, A0A7G5C747)
